Glycine biosynthesis in Enhydrobacter aerosaccus

Class: Amino-acid biosynthesis. Proteins placed by automatic annotation (unreviewed entries).

Sub-pathway: glycine from L-serine
Step 1 of 1: glycine hydroxymethyltransferase (EC 2.1.2.1). Genes: glyA (SAMN02745126_01492, A0A1T4LD56)
  (6R)-5,10-methylene-5,6,7,8-tetrahydrofolate + glycine + H2O = (6S)-5,6,7,8-tetrahydrofolate + L-serine [RHEA:15481]
